Pentose phosphate pathway in Clostridium chromiireducens DSM 23318
Subsystem of EMBL GEMs Clostridium chromiireducens DSM 23318, a genome-scale metabolic model of Clostridium chromiireducens DSM 23318. It holds 9 reactions and 14 genes.
The model file names no subsystems; reactions are grouped by the subsystem or pathway that their identifiers have in BiGG, VMH, KEGG or MetaCyc, so a group may be only a fragment of its pathway.

1. 2-dehydro-3-deoxy-phosphogluconate aldolase, EC 4.1.2.55
   2-Dehydro-3-deoxy-D-gluconate 6-phosphate → Glyceraldehyde 3-phosphate + Pyruvate  (cytosol)
   Genes: WP_079442117.1

2. Transaldolase, EC 2.2.1.2
   Glyceraldehyde 3-phosphate + Sedoheptulose 7-phosphate ⇌ D-Erythrose 4-phosphate + D-Fructose 6-phosphate  (cytosol)
   Genes: WP_079439176.1 or WP_079440410.1 or WP_079441633.1

3. Sedoheptulose 1,7-bisphosphate D-glyceraldehyde-3-phosphate-lyase, EC 4.1.2.13
   Sedoheptulose 1,7-bisphosphate ⇌ Dihydroxyacetone phosphate + D-Erythrose 4-phosphate  (cytosol)

4. Transketolase, EC 2.2.1.1
   D-Erythrose 4-phosphate + D-Xylulose 5-phosphate ⇌ D-Fructose 6-phosphate + Glyceraldehyde 3-phosphate  (cytosol)
   Genes: WP_079438824.1 or (WP_079437955.1 and WP_079437957.1)

5. Transketolase, EC 2.2.1.1
   Alpha-D-Ribose 5-phosphate + D-Xylulose 5-phosphate ⇌ Glyceraldehyde 3-phosphate + Sedoheptulose 7-phosphate  (cytosol)
   Genes: WP_079438824.1 or (WP_079437955.1 and WP_079437957.1)

6. Phosphofructokinase (s7p), EC 2.7.1.11
   ATP + Sedoheptulose 7-phosphate → ADP + H+ + Sedoheptulose 1,7-bisphosphate  (cytosol)
   Genes: WP_079437985.1 or WP_079439969.1

7. Glucose 6 phosphate isomerase, EC 5.3.1.9
   D-Glucose 6-phosphate ⇌ Beta D glucose 6 phosphate  (cytosol)
   Genes: WP_079439154.1

8. Ribose-5-phosphate isomerase, EC 5.3.1.6
   Alpha-D-Ribose 5-phosphate ⇌ D-Ribulose 5-phosphate  (cytosol)
   Genes: WP_079438915.1 or WP_079441940.1 or WP_079442356.1

9. Ribulose 5-phosphate 3-epimerase, EC 5.1.3.1
   D-Ribulose 5-phosphate ⇌ D-Xylulose 5-phosphate  (cytosol)
   Genes: WP_079438331.1

Genes: WP_079442117.1, WP_079439154.1, WP_079437985.1, WP_079439969.1, WP_079438331.1, WP_079438915.1, WP_079441940.1, WP_079442356.1, WP_079439176.1, WP_079440410.1, WP_079441633.1, WP_079438824.1, WP_079437955.1, WP_079437957.1